Organism: Leucobacter massiliensis. Proteins placed by automatic annotation (unreviewed entries).

Sub-pathway: 7,8-dihydroneopterin triphosphate from GTP
Step 1 of 1: GTP cyclohydrolase I (EC 3.5.4.16). Genes: folE (B4915_00665, A0A2S9QSS0)
  GTP + H2O = 7,8-dihydroneopterin 3'-triphosphate + formate + H(+) [RHEA:17473]

Pathway: 7,8-dihydroneopterin triphosphate biosynthesis (cofactor biosynthesis) in Leucobacter massiliensis.
